DNA replication in Marichromatium purpuratum 984

Class: Genetic information processing. Proteins placed by automatic annotation (unreviewed entries).

Member: ribonucleoside-diphosphate reductase (EC 1.17.4.1). Genes: MARPU_09770 (W0E4V9)
  a 2'-deoxyribonucleoside 5'-diphosphate + [thioredoxin]-disulfide + H2O = a ribonucleoside 5'-diphosphate + [thioredoxin]-dithiol [RHEA:23252]
Other members. Genes: MARPU_10520 (W0E0L6)
